Peroxisome - Kosakonia sacchari
KEGG pathway ksa04146
Organism: Kosakonia sacchari (Prokaryotes > Bacteria > Enterobacteria > Kosakonia)
The steps and any description are KEGG's general ones. This genome's genes are matched to them by orthology.
Class: Cellular Processes > Transport and catabolism

Peroxisomes are essential organelles that play a key role in redox signalling and lipid homeostasis. They contribute to many crucial metabolic processes such as fatty acid oxidation, biosynthesis of ether lipids and free radical detoxification. The biogenesis of peroxisomes starts with the early peroxins PEX3, PEX16 and PEX19 and proceeds via several steps. The import of membrane proteins into peroxisomes needs PEX19 for recognition, targeting and insertion via docking at PEX3. Matrix proteins in the cytosol are recognized by peroxisomal targeting signals (PTS) and transported to the docking complex at the peroxisomal membrane. Peroxisomes' deficiencies lead to severe and often fatal inherited peroxisomal disorders (PD). PDs are usually classified in two groups. The first group is disorders of peroxisome biogenesis which include Zellweger syndrome, and the second group is single peroxisomal enzyme deficiencies.

## Genes
C813_01310: long-chain-fatty-acid--CoA ligase [K01897; EC 6.2.1.3]
nudC (C813_14095): NADH pyrophosphatase [K03426; EC 3.6.1.22]
C813_05355: NADP-dependent isocitrate dehydrogenase [K00031; EC 1.1.1.42]
C813_03010: catalase [K03781; EC 1.11.1.6]
C813_24705: catalase HPII [K03781; EC 1.11.1.6]
C813_24660: superoxide dismutase [K04565; EC 1.15.1.1]
C813_04670: superoxide dismutase [K04564; EC 1.15.1.1]
C813_14980: superoxide dismutase [K04564; EC 1.15.1.1]
